# Starch and sucrose metabolism - Arcticibacterium luteifluviistationis
KEGG pathway als00500
Organism: Arcticibacterium luteifluviistationis (Prokaryotes > Bacteria > Bacteroidota > Arcticibacterium)
Derived from the reference map by orthology, which does not show that the pathway is active here.
Class: Metabolism > Carbohydrate metabolism

Glycogen biosynthesis, glucose-1P => glycogen/starch (module M00854, partly present)
(1) D-Glucose 1-phosphate => UDP-glucose. Reaction R00289. No gene is listed for this step.
(2) UDP-glucose => Amylose. UDP-glucose + Amylose <=> UDP + Amylose (R00292, EC 2.4.1.11). Catalysed by glycogen synthase: DJ013_17310.
(3) From the substrate of step 1: D-Glucose 1-phosphate => ADP-glucose. Reaction R00948. No gene is listed for this step.
(4) ADP-glucose => Amylose. ADP-glucose + Amylose <=> ADP + Amylose (R02421, EC 2.4.1.21). Catalysed by starch synthase: DJ013_13435.
(5) Amylose <=> Starch (R02110, EC 2.4.1.18). Catalysed by 1,4-alpha-glucan branching enzyme: DJ013_10680.

Further reactions
- D-Glucose 1-phosphate <=> D-Glucose 6-phosphate (R08639, EC 5.4.2.2). Catalysed by phosphoglucomutase: DJ013_08010.
- D-Glucose 1-phosphate => CDP-glucose. CTP + D-Glucose 1-phosphate <=> Diphosphate + CDP-glucose (R00956, EC 2.7.7.33). Catalysed by glucose-1-phosphate cytidylyltransferase: rfbF (DJ013_21650).
- D-Glucose => D-Glucose 6-phosphate. ATP + D-Glucose <=> ADP + D-Glucose 6-phosphate (R00299, EC 2.7.1.2). Catalysed by glucokinase: DJ013_10155, DJ013_10215, DJ013_17005.
- beta-D-Glucose 1-phosphate <=> D-Glucose 6-phosphate (R11310, EC 5.4.2.6). Catalysed by beta-phosphoglucomutase: pgmB (DJ013_02950).
- D-Glucose 6-phosphate <=> D-Fructose 6-phosphate (R00771, EC 5.3.1.9). Catalysed by glucose-6-phosphate isomerase: DJ013_03045.
- UDP-glucose + D-Glucose 6-phosphate => alpha,alpha'-Trehalose 6-phosphate. UDP-glucose + alpha-D-Glucose 6-phosphate <=> UDP + alpha,alpha'-Trehalose 6-phosphate (R02737, EC 2.4.1.15). Catalysed by trehalose 6-phosphate synthase/phosphatase: DJ013_01955.
- alpha,alpha'-Trehalose 6-phosphate => alpha,alpha-Trehalose. alpha,alpha'-Trehalose 6-phosphate + H2O <=> alpha,alpha-Trehalose + Orthophosphate (R02778, EC 3.1.3.12). Catalysed by trehalose 6-phosphate synthase/phosphatase: DJ013_01955.
- Cellobiose => D-Glucose. Cellobiose + H2O <=> 2 D-Glucose (R00306, EC 3.2.1.21). Catalysed by beta-glucosidase: DJ013_14660.
- Cellulose => Cellodextrin. Cellulose + H2O <=> Cellulose + Cellodextrin (R11307, EC 3.2.1.4). Catalysed by endoglucanase: DJ013_04540, DJ013_21585.
- Cellodextrin => Cellobiose + D-Glucose. Cellodextrin + (n-2) H2O <=> (n-2) D-Glucose + Cellobiose (R02887, EC 3.2.1.21). Catalysed by beta-glucosidase: DJ013_14660.
- Cellodextrin <=> Cellobiose (R11308, EC 3.2.1.4). Catalysed by endoglucanase: DJ013_04540, DJ013_21585.
- ADP-glucose => D-Glucose 1-phosphate. ADP-glucose + H2O <=> AMP + D-Glucose 1-phosphate (R00951, EC 3.6.1.21). Catalysed by ADP-sugar diphosphatase: DJ013_08685.
- Starch => D-Glucose. Starch + H2O <=> D-Glucose + Starch (R01790, EC 3.2.1.3). Catalysed by glucan 1,4-alpha-glucosidase: DJ013_05465.
- Maltose => D-Glucose. Maltose + H2O <=> 2 D-Glucose (R00028, EC 3.2.1.20). Catalysed by alpha-glucosidase: DJ013_02315, DJ013_05485.
- Maltose => D-Glucose + beta-D-Glucose 1-phosphate. Maltose + Orthophosphate <=> D-Glucose + beta-D-Glucose 1-phosphate (R01555, EC 2.4.1.8). Catalysed by maltose phosphorylase: DJ013_02945.
- Dextrin => D-Glucose. Dextrin + H2O <=> D-Glucose + Dextrin (R01791, EC 3.2.1.3). Catalysed by glucan 1,4-alpha-glucosidase: DJ013_05465.
- Sucrose => D-Glucose + D-Fructose. Sucrose + H2O <=> D-Fructose + D-Glucose (R00801, EC 3.2.1.20). Catalysed by alpha-glucosidase: DJ013_02315, DJ013_05485.
- D-Fructose => D-Fructose 6-phosphate. ATP + D-Fructose <=> ADP + D-Fructose 6-phosphate (R00760, EC 2.7.1.4). Catalysed by fructokinase: DJ013_12760.
- beta-D-Glucoside => D-Glucose. beta-D-Glucoside + H2O <=> D-Glucose + ROH (R03527, EC 3.2.1.21). Catalysed by beta-glucosidase: DJ013_14660.
